# Pbr031039.1 targets

Organism: Pyrus bretschneideri
Source: PlantRegMap
Method: promoter motif matches that lie in conserved elements or pass the FunTFBS conservation filter

Targets with a functional binding site (FunTFBS) (81):
Pbr000065.1, Pbr000396.1, Pbr001040.1, Pbr001067.1, Pbr001400.2, Pbr002240.1, Pbr002682.1, Pbr003264.1, Pbr003451.1, Pbr003866.1, Pbr004332.1, Pbr004734.1, Pbr005853.1, Pbr006125.1, Pbr006264.1, Pbr006975.2, Pbr007191.1, Pbr007317.1, Pbr007554.1, Pbr008290.1, Pbr008431.1, Pbr008764.1, Pbr010788.1, Pbr010850.1, Pbr011876.1,
Pbr012366.1, Pbr013250.1, Pbr013354.1, Pbr013403.1, Pbr013985.1, Pbr014801.1, Pbr014806.1, Pbr015045.1, Pbr015377.1, Pbr016224.1, Pbr016304.1, Pbr016491.1, Pbr016586.1, Pbr016638.1, Pbr016639.1, Pbr017456.1, Pbr018437.1, Pbr018479.1, Pbr018680.2, Pbr019372.1, Pbr020376.1, Pbr021220.1, Pbr021636.1, Pbr022500.1, Pbr022707.1,
Pbr022732.1, Pbr023902.1, Pbr023963.1, Pbr024149.1, Pbr025357.1, Pbr025484.1, Pbr025877.1, Pbr026690.1, Pbr026940.1, Pbr027691.1, Pbr028074.1, Pbr028588.1, Pbr028781.1, Pbr029709.1, Pbr030410.1, Pbr030492.1, Pbr031574.1, Pbr032531.1, Pbr033757.1, Pbr034222.1, Pbr035360.1, Pbr035716.1, Pbr035864.1, Pbr037295.1, Pbr037627.1,
Pbr038702.1, Pbr039979.1, Pbr040392.1, Pbr040617.1, Pbr041681.1, Pbr042733.1

Targets with a motif in a conserved element (124):
Pbr000226.1, Pbr000280.1, Pbr000484.1, Pbr000622.1, Pbr000728.1, Pbr000752.1, Pbr000868.1, Pbr001194.1, Pbr001369.1, Pbr002620.1, Pbr002681.1, Pbr002726.1, Pbr002811.1, Pbr003178.1, Pbr003809.1, Pbr003855.1, Pbr003951.2, Pbr004256.2, Pbr004386.2, Pbr004892.1, Pbr005010.1, Pbr005052.1, Pbr006167.1, Pbr006954.1, Pbr006955.1,
Pbr007083.1, Pbr007214.1, Pbr007301.1, Pbr007582.1, Pbr007627.1, Pbr007779.1, Pbr007938.1, Pbr008288.1, Pbr009134.1, Pbr009303.1, Pbr009591.1, Pbr009835.1, Pbr011011.1, Pbr011068.1, Pbr011405.1, Pbr011516.1, Pbr011524.1, Pbr012013.1, Pbr012188.1, Pbr012238.1, Pbr012543.1, Pbr012758.1, Pbr012790.1, Pbr012950.1, Pbr013142.1,
Pbr013167.1, Pbr013405.1, Pbr013453.1, Pbr013532.1, Pbr013852.1, Pbr013926.2, Pbr013965.1, Pbr014470.1, Pbr014508.1, Pbr014576.1, Pbr016318.1, Pbr016358.2, Pbr017291.1, Pbr017474.1, Pbr017576.1, Pbr017735.1, Pbr018226.1, Pbr018486.1, Pbr018648.1, Pbr018672.1, Pbr018679.1, Pbr018834.1, Pbr018925.1, Pbr018941.1, Pbr019687.1,
Pbr019798.1, Pbr019931.1, Pbr020396.1, Pbr020682.1, Pbr021956.1, Pbr022795.1, Pbr022871.1, Pbr022893.1, Pbr023534.1, Pbr024214.1, Pbr024644.2, Pbr024952.1, Pbr027217.2, Pbr027708.1, Pbr027859.1, Pbr028007.1, Pbr028289.1, Pbr028857.1, Pbr029847.1, Pbr029874.1, Pbr030009.1, Pbr031285.1, Pbr031884.1, Pbr031942.1, Pbr031943.1,
Pbr032275.1, Pbr033067.1, Pbr034639.1, Pbr035064.1, Pbr035159.3, Pbr035370.1, Pbr035659.1, Pbr035883.1, Pbr036085.1, Pbr036115.1, Pbr036254.1, Pbr036391.1, Pbr036862.1, Pbr038230.1, Pbr038422.1, Pbr038630.1, Pbr039196.1, Pbr040334.1, Pbr040468.2, Pbr040758.1, Pbr041674.1, Pbr042355.1, Pbr042891.1, Pbr042910.1
